Glutathione biosynthesis in Acidocella aminolytica 101 = DSM 11237

Class: Sulfur metabolism. Proteins placed by automatic annotation (unreviewed entries).

Sub-pathway: glutathione from L-cysteine and L-glutamate
Step 2 of 2: glutathione synthase (EC 6.3.2.3). Genes: gshB (Aam_035_077, A0A0D6PE67)
  gamma-L-glutamyl-L-cysteine + glycine + ATP = glutathione + ADP + phosphate + H(+) [RHEA:13557]
